Phenylalanine, tyrosine and tryptophan biosynthesis - Actinomyces gaoshouyii
KEGG pathway actp00400
Organism: Actinomyces gaoshouyii (Prokaryotes > Bacteria > Actinomycetota > Actinomyces)
Projected from a reference pathway through KEGG orthologs, so not all of it need apply to this organism.
Class: Metabolism > Amino acid metabolism

Tryptophan biosynthesis, chorismate => tryptophan (module M00023, complete in this genome)
1) Chorismate => Anthranilate. Chorismate + Ammonia <=> Anthranilate + Pyruvate + H2O (R00985, EC 4.1.3.27). Catalysed by anthranilate synthase component I: B6G06_05455; anthranilate synthase component II: B6G06_05460. Alternatively: Chorismate + L-Glutamine <=> Anthranilate + Pyruvate + L-Glutamate (R00986, EC 4.1.3.27). Catalysed by anthranilate synthase component I: B6G06_05455; anthranilate synthase component II: B6G06_05460.
2) Anthranilate <=> N-(5-Phospho-D-ribosyl)anthranilate. N-(5-Phospho-D-ribosyl)anthranilate + Diphosphate <=> Anthranilate + 5-Phospho-alpha-D-ribose 1-diphosphate (R01073, EC 2.4.2.18). Catalysed by anthranilate phosphoribosyltransferase: B6G06_05465.
3) N-(5-Phospho-D-ribosyl)anthranilate <=> 1-(2-Carboxyphenylamino)-1-deoxy-D-ribulose 5-phosphate (R03509, EC 5.3.1.24). Catalysed by phosphoribosyl isomerase A: B6G06_05515.
4) 1-(2-Carboxyphenylamino)-1-deoxy-D-ribulose 5-phosphate <=> Indoleglycerol phosphate. 1-(2-Carboxyphenylamino)-1-deoxy-D-ribulose 5-phosphate <=> Indoleglycerol phosphate + CO2 + H2O (R03508, EC 4.1.1.48). Catalysed by indole-3-glycerol phosphate synthase: B6G06_04885.
5) Indoleglycerol phosphate <=> L-Tryptophan. L-Serine + Indoleglycerol phosphate <=> L-Tryptophan + D-Glyceraldehyde 3-phosphate + H2O (R02722, EC 4.2.1.20). Catalysed by tryptophan synthase alpha chain: B6G06_05475; tryptophan synthase beta chain: B6G06_05470.

Shikimate pathway, phosphoenolpyruvate + erythrose-4P => chorismate (module M00022, partly present)
1) Phosphoenolpyruvate + D-Erythrose 4-phosphate => 2-Dehydro-3-deoxy-D-arabino-heptonate 7-phosphate. Phosphoenolpyruvate + D-Erythrose 4-phosphate + H2O <=> 2-Dehydro-3-deoxy-D-arabino-heptonate 7-phosphate + Orthophosphate (R01826, EC 2.5.1.54). Catalysed by 3-deoxy-7-phosphoheptulonate synthase: B6G06_05170.
2) 2-Dehydro-3-deoxy-D-arabino-heptonate 7-phosphate => 3-Dehydroquinate. 2-Dehydro-3-deoxy-D-arabino-heptonate 7-phosphate <=> 3-Dehydroquinate + Orthophosphate (R03083, EC 4.2.3.4). Catalysed by shikimate kinase / 3-dehydroquinate synthase: B6G06_04275.
3) 3-Dehydroquinate <=> 3-Dehydroshikimate. 3-Dehydroquinate <=> 3-Dehydroshikimate + H2O (R03084, EC 4.2.1.10). Catalysed by 3-dehydroquinate dehydratase I: B6G06_01205.
4) 3-Dehydroshikimate <=> Shikimate. Reaction R02413. No gene is listed for this step.
5) Shikimate => Shikimate 3-phosphate. ATP + Shikimate <=> ADP + Shikimate 3-phosphate (R02412, EC 2.7.1.71). Catalysed by shikimate kinase: B6G06_04280; shikimate kinase / 3-dehydroquinate synthase: B6G06_04275.
6) Shikimate 3-phosphate <=> 5-O-(1-Carboxyvinyl)-3-phosphoshikimate. Phosphoenolpyruvate + Shikimate 3-phosphate <=> Orthophosphate + 5-O-(1-Carboxyvinyl)-3-phosphoshikimate (R03460, EC 2.5.1.19). Catalysed by 3-phosphoshikimate 1-carboxyvinyltransferase: B6G06_07315.
7) 5-O-(1-Carboxyvinyl)-3-phosphoshikimate => Chorismate. 5-O-(1-Carboxyvinyl)-3-phosphoshikimate <=> Chorismate + Orthophosphate (R01714, EC 4.2.3.5). Catalysed by chorismate synthase: B6G06_04270.

Phenylalanine biosynthesis, chorismate => phenylpyruvate => phenylalanine (module M00024, partly present)
1) Chorismate <=> Prephenate (R01715, EC 5.4.99.5). Catalysed by chorismate mutase: B6G06_02400.
2) Prephenate => Phenylpyruvate. Prephenate <=> Phenylpyruvate + H2O + CO2 (R01373, EC 4.2.1.51). Catalysed by prephenate dehydratase: B6G06_00235.
3) Phenylpyruvate <=> L-Phenylalanine. L-Phenylalanine + 2-Oxoglutarate <=> Phenylpyruvate + L-Glutamate (R00694, EC 2.6.1.1, 2.6.1.9). Catalysed by aspartate aminotransferase: B6G06_01870; histidinol-phosphate aminotransferase: B6G06_00165, B6G06_05535.

Tyrosine biosynthesis, chorismate => HPP => tyrosine (module M00025, partly present)
1) Chorismate <=> Prephenate. Reaction R01715 (B6G06_02400), as in step 1 of module M00024.
2) Prephenate <=> 3-(4-Hydroxyphenyl)pyruvate. Prephenate + NAD+ <=> 3-(4-Hydroxyphenyl)pyruvate + CO2 + NADH + H+ (R01728, EC 1.3.1.12). Catalysed by prephenate dehydrogenase: B6G06_04665.
3) 3-(4-Hydroxyphenyl)pyruvate <=> L-Tyrosine. L-Tyrosine + 2-Oxoglutarate <=> 3-(4-Hydroxyphenyl)pyruvate + L-Glutamate (R00734, EC 2.6.1.1, 2.6.1.9). Catalysed by aspartate aminotransferase: B6G06_01870; histidinol-phosphate aminotransferase: B6G06_00165, B6G06_05535.

Further reactions
* L-Arogenate => L-Phenylalanine. L-Arogenate <=> L-Phenylalanine + H2O + CO2 (R00691, EC 4.2.1.51). Catalysed by prephenate dehydratase: B6G06_00235.
* Indoleglycerol phosphate <=> Indole. Indoleglycerol phosphate <=> Indole + D-Glyceraldehyde 3-phosphate (R02340, EC 4.2.1.20). Catalysed by tryptophan synthase alpha chain: B6G06_05475; tryptophan synthase beta chain: B6G06_05470.
* Indole => L-Tryptophan. L-Serine + Indole <=> L-Tryptophan + H2O (R00674, EC 4.2.1.20). Catalysed by tryptophan synthase alpha chain: B6G06_05475; tryptophan synthase beta chain: B6G06_05470.

Modules complete in this genome
* Tryptophan biosynthesis, chorismate => tryptophan (M00023)
